# Glycerophospholipid metabolism - Ralstonia solanacearum PSI07
KEGG pathway rsl00564
Organism: Ralstonia solanacearum PSI07 (Prokaryotes > Bacteria > Betaproteobacteria > Ralstonia)
Projected from a reference pathway through KEGG orthologs, so not all of it need apply to this organism.
Class: Metabolism > Lipid metabolism

[Phosphatidylethanolamine (PE) biosynthesis, PA => PS => PE (module M00093, complete in this genome)]
1. Phosphatidate => CDP-diacylglycerol. CTP + Phosphatidate <=> Diphosphate + CDP-diacylglycerol (R01799, EC 2.7.7.41). Catalysed by phosphatidate cytidylyltransferase: RPSI07_1953.
2. CDP-diacylglycerol => Phosphatidylserine. CDP-diacylglycerol + L-Serine <=> CMP + Phosphatidylserine (R01800, EC 2.7.8.8). Catalysed by CDP-diacylglycerol---serine O-phosphatidyltransferase: pssA (RPSI07_1357).
3. Phosphatidylserine => Phosphatidylethanolamine. Phosphatidylserine <=> Phosphatidylethanolamine + CO2 (R02055, EC 4.1.1.65). Catalysed by phosphatidylserine decarboxylase: psd (RPSI07_1356).

[Further reactions]
- Phosphatidylcholine => Phosphatidate. Phosphatidylcholine + H2O <=> Phosphatidate + Choline (R01310, EC 3.1.4.4). Catalysed by phospholipase D1/2: pld (RPSI07_mp0694).
- 1,2-Diacyl-sn-glycerol => Phosphatidate. ATP + 1,2-Diacyl-sn-glycerol <=> ADP + Phosphatidate (R02240, EC 2.7.1.107). Catalysed by diacylglycerol kinase (ATP): dgkA (RPSI07_1343).
- Phosphatidylcholine => Choline phosphate + 1,2-Diacyl-sn-glycerol. Phosphatidylcholine + H2O <=> 1,2-Diacyl-sn-glycerol + Choline phosphate (R01312, EC 3.1.4.3). Catalysed by phospholipase C: plcN (RPSI07_3091).
- sn-Glycero-3-phosphocholine => sn-Glycerol 3-phosphate + Choline. sn-Glycero-3-phosphocholine + H2O <=> Choline + sn-Glycerol 3-phosphate (R01030, EC 3.1.4.46). Catalysed by glycerophosphoryl diester phosphodiesterase: RPSI07_2864, ugpQ (RPSI07_2097).
- sn-Glycerol 3-phosphate <=> Glycerone phosphate. sn-Glycerol 3-phosphate + NAD+ <=> Glycerone phosphate + NADH + H+ (R00842, EC 1.1.1.94). Catalysed by glycerol-3-phosphate dehydrogenase (NAD(P)+): gpsA (RPSI07_3052).
- 1-Acyl-sn-glycerol 3-phosphate => Phosphatidate. Phosphatidate + CoA <=> 1-Acyl-sn-glycerol 3-phosphate + Acyl-CoA (R02241, EC 2.3.1.51). Catalysed by 1-acyl-sn-glycerol-3-phosphate acyltransferase: plsC (RPSI07_2671), plsC (RPSI07_2842).
- sn-Glycerol 3-phosphate <=> Glycerone phosphate. sn-Glycerol 3-phosphate + NADP+ <=> Glycerone phosphate + NADPH + H+ (R00844, EC 1.1.1.94). Catalysed by glycerol-3-phosphate dehydrogenase (NAD(P)+): gpsA.
- sn-Glycerol 3-phosphate <=> Glycerone phosphate. sn-Glycerol 3-phosphate + FAD <=> Glycerone phosphate + FADH2 (R00848, EC 1.1.5.3). Catalysed by glycerol-3-phosphate dehydrogenase: glpD (RPSI07_0451).
- sn-Glycerol 3-phosphate => 1-Acyl-sn-glycerol 3-phosphate. Acyl phosphate + sn-Glycerol 3-phosphate <=> 1-Acyl-sn-glycerol 3-phosphate + Orthophosphate (R12241, EC 2.3.1.275). Catalysed by acyl phosphate:glycerol-3-phosphate acyltransferase: plsY (RPSI07_0920).
- Phosphatidylethanolamine => Phosphatidate. Phosphatidylethanolamine + H2O <=> Ethanolamine + Phosphatidate (R02051, EC 3.1.4.4). Catalysed by phospholipase D1/2: pld.
- Phosphatidylethanolamine => Ethanolamine phosphate + 1,2-Diacyl-sn-glycerol. Phosphatidylethanolamine + H2O <=> 1,2-Diacyl-sn-glycerol + Ethanolamine phosphate (R02052, EC 3.1.4.3). Catalysed by phospholipase C: plcN.
- Ethanolamine <=> Acetaldehyde. Ethanolamine <=> Acetaldehyde + Ammonia (R00749, EC 4.3.1.7). Catalysed by ethanolamine ammonia-lyase large subunit: eutB (RPSI07_0360); ethanolamine ammonia-lyase small subunit: eutC (RPSI07_0361).
- sn-Glycero-3-phosphoethanolamine => Ethanolamine + sn-Glycerol 3-phosphate. sn-Glycero-3-phosphoethanolamine + H2O <=> Ethanolamine + sn-Glycerol 3-phosphate (R01470, EC 3.1.4.46). Catalysed by glycerophosphoryl diester phosphodiesterase: RPSI07_2864, ugpQ.
- CDP-diacylglycerol => Phosphatidylglycerophosphate. CDP-diacylglycerol + sn-Glycerol 3-phosphate <=> CMP + Phosphatidylglycerophosphate (R01801, EC 2.7.8.5). Catalysed by CDP-diacylglycerol---glycerol-3-phosphate 3-phosphatidyltransferase: pgsA (RPSI07_2320).
- Phosphatidylglycerophosphate => Phosphatidylglycerol. Phosphatidylglycerophosphate + H2O <=> Phosphatidylglycerol + Orthophosphate (R02029, EC 3.1.3.27). Catalysed by phosphatidylglycerophosphatase A: pgpA (RPSI07_0740).
- Phosphatidylglycerol => 1,2-Diacyl-sn-glycerol + 1,2-Diacyl-sn-glycerol. Phosphatidylglycerol + H2O <=> 1,2-Diacyl-sn-glycerol + sn-Glycerol 3-phosphate (R02027, EC 3.1.4.3). Catalysed by phospholipase C: plcN.
- CDP-diacylglycerol + Phosphatidylglycerol => Cardiolipin. Phosphatidylglycerol + CDP-diacylglycerol <=> Cardiolipin + CMP (R02030, EC 2.7.8.41). Catalysed by cardiolipin synthase (CMP-forming): pgsA.
- Phosphatidylglycerol => Cardiolipin. 2 Phosphatidylglycerol <=> Cardiolipin + Glycerol (R07390, EC 2.7.8.-). Catalysed by cardiolipin synthase A/B: putative cardiolipin synthase (RPSI07_2898), cls (RPSI07_mp1241).

[Modules complete in this genome]
- Phosphatidylethanolamine (PE) biosynthesis, PA => PS => PE (M00093)
